Purine biosynthesis in Candidatus Bandiella numerosa

Genome GCF_029981845.1 (Alphaproteobacteria); 3 of 20 orthologous groups present.

- GuaB, IMP dehydrogenase/GMP reductase (COG0516; EC 1.1.1.205): N3Z17_RS06530 (WP_282471909.1, 374 aa)
  IMP + NAD(+) + H2O = XMP + NADH + H(+)
- GuaA1, GMP synthase, glutamine amidotransferase domain (COG0518; EC 6.3.5.2): N3Z17_RS06535 (WP_282471910.1, 518 aa)
  XMP + L-glutamine + ATP + H2O = GMP + L-glutamate + AMP + diphosphate + 2 H(+)
- GuaA2, GMP synthase, PP-ATPase domain/subunit (COG0519; EC 6.3.5.2): N3Z17_RS06535 (WP_282471910.1, 518 aa)
  XMP + L-glutamine + ATP + H2O = GMP + L-glutamate + AMP + diphosphate + 2 H(+)
Not found in this genome: PurF (COG0034), PurD (COG0151), PurN (COG0299), PurT (COG0027), PurU (COG0788), PurL1 (COG0046), PurL2 (COG0047), PurS (COG1828), PurM (COG0150), PurK (COG0026), PurE (COG0041), PurC (COG0152), PurB (COG0015), PurH (COG0138), PurP (COG1759), PurO (COG3363), PurA (COG0104)
